Organism: Candidatus Nitrosarchaeum limnium SFB1, genome GCA_000204585.1 (Nitrososphaerota); 4 of 9 orthologous groups of one pathway present.

- SecY, Preprotein translocase subunit SecY (COG0201): Nlim_1699 (EGG41407.1, 476 aa)
- Srp, Signal recognition particle GTPase Srp/Ffh (COG0541): Nlim_0111 (EGG42976.1, 441 aa)
- FtsY, Signal recognition particle GTPase FtsY (COG0552): Nlim_1705 (EGG41413.1, 464 aa)
- Oxa1, Archaeal membrane insertase Oxa1/YidC (COG1422): Nlim_1697 (EGG41405.1, 212 aa)
Not found in this genome: SecA (COG0653), SecB (COG1952), SecE (COG0690), SecG (COG1314), YidC (COG0706)

Pathway or system: Sec pathway.
